Organism: Aquilegia oxysepala
Source: MapMan bin assignment (PLAZA 5.0)

FtsH12-FtsHi subcomplex (5):
Aqoxy5G02248, Aqoxy1G01434, Aqoxy3G00622, Aqoxy3G01825, Aqoxy7G01471

Regulatory component YCF2 (3):
Aqoxy169s001, Aqoxy3G01862, Aqoxy3G01863

Malate dehydrogenase component (1):
Aqoxy3G03394

MapMan bin: Protein translocation > chloroplast > inner envelope TIC translocation system > AAA-ATPase motor complex
Identifier: 23.1.3.4
Parent bin: Protein translocation > chloroplast > inner envelope TIC translocation system
Child terms with annotated genes: Protein translocation > chloroplast > inner envelope TIC translocation system > AAA-ATPase motor complex > FtsH12-FtsHi subcomplex (5); Protein translocation > chloroplast > inner envelope TIC translocation system > AAA-ATPase motor complex > regulatory component YCF2 (3); Protein translocation > chloroplast > inner envelope TIC translocation system > AAA-ATPase motor complex > malate dehydrogenase component (1)
